Organism: Lonsdalea britannica 477, genome GCF_003515985.1 (Gammaproteobacteria); 11 of 11 orthologous groups of one pathway present.

- PrsA, Phosphoribosylpyrophosphate synthetase (COG0462; EC 2.7.6.1): CKQ53_RS14040 (WP_139824065.1, 315 aa)
- HisG, ATP phosphoribosyltransferase (COG0040; EC 2.4.2.17): CKQ53_RS15290 (WP_085651643.1, 299 aa)
- HisI2, Phosphoribosyl-ATP pyrophosphohydrolase (COG0140; EC 3.6.1.31): CKQ53_RS15325 (WP_085651636.1, 204 aa)
- HisI1, Phosphoribosyl-AMP cyclohydrolase (COG0139; EC 3.5.4.19): CKQ53_RS15325 (WP_085651636.1, 204 aa)
- HisA, Phosphoribosylformimino-5-aminoimidazole carboxamide ribonucleotide (ProFAR) isomerase (COG0106; EC 5.3.1.16): CKQ53_RS15315 (WP_085651638.1, 245 aa)
- HisF, Imidazole glycerol-phosphate, synthase subunit (COG0107; EC 4.3.2.10): CKQ53_RS15320 (WP_085651637.1, 258 aa)
- HisH, Imidazole glycerol-phosphate synthase, glutamine amidotransferase subunit (COG0118; EC 4.3.2.10): CKQ53_RS15310 (WP_085651639.1, 196 aa)
- HisB2, Imidazole glycerol-phosphate dehydratase (COG0131; EC 4.2.1.19): CKQ53_RS15305 (WP_094117500.1, 355 aa)
- HisB1/GmhB, Histidinol phosphatase, HAD superfamily (COG0241; EC 3.1.3.15): CKQ53_RS01710 (WP_085653435.1, 190 aa), CKQ53_RS15305 (WP_094117500.1, 355 aa)
- HIS2, Histidinol phosphatase, PHP family (COG1387; EC 3.1.3.15): CKQ53_RS15070 (WP_085653304.1, 245 aa)
- HisD, Histidinol dehydrogenase (COG0141; EC 1.1.1.23): CKQ53_RS15295 (WP_085651642.1, 436 aa)

Pathway or system: Histidine biosynthesis.
